Lanosterol biosynthesis in Ophiocordyceps unilateralis

Class: Terpene metabolism. Proteins placed by automatic annotation (unreviewed entries).

Sub-pathway: lanosterol from farnesyl diphosphate
Step 1 of 3: squalene synthase (EC 2.5.1.21). Genes: XA68_16243 (A0A2A9P6R9)
  2 (2E,6E)-farnesyl diphosphate + NADPH + H(+) = squalene + 2 diphosphate + NADP(+) [RHEA:32295]
  2 (2E,6E)-farnesyl diphosphate + NADH + H(+) = squalene + 2 diphosphate + NAD(+) [RHEA:32299]
Step 2 of 3: squalene monooxygenase (EC 1.14.14.17). Genes: XA68_10254 (A0A2A9PIY1)
  squalene + reduced [NADPH--hemoprotein reductase] + O2 = (S)-2,3-epoxysqualene + oxidized [NADPH--hemoprotein reductase] + H2O + H(+) [RHEA:25282]
